Organism: Stutzerimonas degradans. Proteins placed by automatic annotation (unreviewed entries).

Sub-pathway: (S)-ureidoglycolate from allantoate (aminidohydrolase route)
Step 1 of 1: allantoicase (EC 3.5.3.4). Genes: alc (CXK95_02060, A0A8E2QG57)
  allantoate + H2O = (S)-ureidoglycolate + urea [RHEA:11016]

Not placed at a step:
Member: ureidoglycolate lyase (EC 4.3.2.3). Genes: allA (CXK95_02065, A0A4P9DYG1)
  (S)-ureidoglycolate = urea + glyoxylate [RHEA:11304]

Pathway: (S)-allantoin degradation (nitrogen metabolism) in Stutzerimonas degradans.
